7-cyano-7-deazaguanine biosynthesis in Solidesulfovibrio magneticus RS-1

Class: Purine metabolism. Proteins placed by automatic annotation (unreviewed entries).

Member: 6-carboxytetrahydropterin synthase (EC 4.1.2.50). Genes: DMR_13660 (C4XMR6), DMR_16850 (C4XPJ5)
  7,8-dihydroneopterin 3'-triphosphate + H2O = 6-carboxy-5,6,7,8-tetrahydropterin + triphosphate + acetaldehyde + 2 H(+) [RHEA:27966]
Member: 7-carboxy-7-deazaguanine synthase (EC 4.3.99.3). Genes: queE (DMR_16840, C4XPJ4)
  6-carboxy-5,6,7,8-tetrahydropterin + H(+) = 7-carboxy-7-carbaguanine + NH4(+) [RHEA:27974]
